NAD(+) biosynthesis in Desulfobulbus propionicus DSM 2032

Class: Cofactor biosynthesis. Proteins placed by automatic annotation (unreviewed entries).

Sub-pathway: iminoaspartate from L-aspartate (oxidase route)
Step 1 of 1: L-aspartate oxidase (EC 1.4.3.16). Genes: Despr_3351 (A0A7U4DQW6)
  L-aspartate + O2 = iminosuccinate + H2O2 [RHEA:25876]

Sub-pathway: nicotinate D-ribonucleotide from nicotinate
Step 1 of 1: nicotinate phosphoribosyltransferase (EC 6.3.4.21). Genes: Despr_1170 (A0A7U3YL20)
  5-phospho-alpha-D-ribose 1-diphosphate + nicotinate + ATP + H2O = nicotinate beta-D-ribonucleotide + ADP + phosphate + diphosphate [RHEA:36163]

Sub-pathway: nicotinate D-ribonucleotide from quinolinate
Step 1 of 1: nicotinate-nucleotide diphosphorylase (carboxylating) (EC 2.4.2.19). Genes: Despr_3036 (A0A7U3YPI6)
  nicotinate beta-D-ribonucleotide + CO2 + diphosphate = quinolinate + 5-phospho-alpha-D-ribose 1-diphosphate + 2 H(+) [RHEA:12733]

Sub-pathway: deamido-NAD(+) from nicotinate D-ribonucleotide
Step 1 of 1: nicotinate-nucleotide adenylyltransferase (EC 2.7.7.18). Genes: nadD (Despr_1087, A0A7U4DNQ7)
  nicotinate beta-D-ribonucleotide + ATP + H(+) = deamido-NAD(+) + diphosphate [RHEA:22860]

Sub-pathway: NAD(+) from deamido-NAD(+) (L-Gln route)
Step 1 of 1: NAD(+) synthase (glutamine-hydrolyzing) (EC 6.3.5.1). Genes: nadE (Despr_0860, A0A7U4DNH7)
  deamido-NAD(+) + L-glutamine + ATP + H2O = L-glutamate + AMP + diphosphate + NAD(+) + H(+) [RHEA:24384]

Not placed at a step:
Other members. Genes: Despr_0708 (A0A7U3YKE0)
